Organism: Calamus simplicifolius
Source: MapMan bin assignment (PLAZA 5.0)

Component (1):
CALSI_Maker00005029

Component (1):
CALSI_Maker00013514

MapMan bin: Nucleotide metabolism > purines > catabolism > NSH1-NSH2 nucleoside hydrolase heterodimer
Identifier: 6.1.5.3
Parent bin: Nucleotide metabolism > purines > catabolism
Child terms with annotated genes: Nucleotide metabolism > purines > catabolism > NSH1-NSH2 nucleoside hydrolase heterodimer > component NSH1 (1); Nucleotide metabolism > purines > catabolism > NSH1-NSH2 nucleoside hydrolase heterodimer > component NSH2 (1)
